# Ubiquinone and other terpenoid-quinone biosynthesis - Sporomusa sphaeroides
KEGG pathway ssph00130
Organism: Sporomusa sphaeroides (Prokaryotes > Bacteria > other Bacillota > Sporomusa)
Genes are placed on KEGG's reference pathway by orthology. The organism may not use every step.
Class: Metabolism > Metabolism of cofactors and vitamins

[Menaquinone biosynthesis, modified futalosine pathway (module M00931, partly present)]
1. Chorismate => 3-[(1-Carboxyvinyl)oxy]benzoate. Chorismate <=> 3-[(1-Carboxyvinyl)oxy]benzoate + H2O (R10666, EC 4.2.1.151). Catalysed by chorismate dehydratase: mqnA (SPSPH_005790).
2. 3-[(1-Carboxyvinyl)oxy]benzoate => 6-Amino-6-deoxyfutalosine. S-Adenosyl-L-methionine + 3-[(1-Carboxyvinyl)oxy]benzoate + H2O <=> 6-Amino-6-deoxyfutalosine + L-Methionine + HCO3- (R10667, EC 2.5.1.120). Catalysed by aminodeoxyfutalosine synthase: mqnE (SPSPH_005800).
3. 6-Amino-6-deoxyfutalosine => Dehypoxanthine futalosine. Reaction R10668. No gene is listed for this step.
4. Dehypoxanthine futalosine => Cyclic dehypoxanthine futalosine. Dehypoxanthine futalosine + S-Adenosyl-L-methionine <=> Cyclic dehypoxanthine futalosine + 5'-Deoxyadenosine + L-Methionine (R08588, EC 1.21.98.1). Catalysed by cyclic dehypoxanthinyl futalosine synthase: mqnC_1 (SPSPH_005780).
5. Cyclic dehypoxanthine futalosine => 1,4-Dihydroxy-6-naphthoate. Reaction R08589. No gene is listed for this step.

[Further reactions]
* 4-Hydroxybenzoate + all-trans-Polyprenyl diphosphate => 4-Hydroxy-3-polyprenylbenzoate. all-trans-Polyprenyl diphosphate + 4-Hydroxybenzoate <=> 4-Hydroxy-3-polyprenylbenzoate + Diphosphate (R05000, EC 2.5.1.39). Catalysed by 4-hydroxybenzoate polyprenyltransferase: ubiA (SPSPH_013810).
* 4-Hydroxy-3-polyprenylbenzoate => 2-Polyprenylphenol. 2-Polyprenylphenol + CO2 <=> 4-Hydroxy-3-polyprenylbenzoate (R04985, EC 4.1.1.98). Catalysed by 4-hydroxy-3-polyprenylbenzoate decarboxylase: ubiD (SPSPH_013800); flavin prenyltransferase: shdB (SPSPH_039270).
* Phylloquinone => Phylloquinol. Phylloquinone + NADH + H+ <=> Phylloquinol + NAD+ (R03816, EC 1.6.5.2). Catalysed by NAD(P)H dehydrogenase (quinone): fldA (SPSPH_004220).
* Menaquinone => Menaquinol. Menaquinone + H+ + NADH <=> Menaquinol + NAD+ (R02964, EC 1.6.5.2). Catalysed by NAD(P)H dehydrogenase (quinone): fldA.
